Protein glycosylation in Edhazardia aedis USNM 41457

Class: Protein modification. Proteins placed by automatic annotation (unreviewed entries).

Member: UDP-N-acetylglucosamine--dolichyl-phosphate N-acetylglucosaminephosphotransferase (EC 2.7.8.15). Genes: EDEG_00834 (J8ZZK4)
  a di-trans,poly-cis-dolichyl phosphate + UDP-N-acetyl-alpha-D-glucosamine = an N-acetyl-alpha-D-glucosaminyl-diphospho-di-trans,poly-cis-dolichol + UMP [RHEA:13289]
Member: dolichyl-phosphate beta-D-mannosyltransferase (EC 2.4.1.83). Genes: EDEG_01070 (J9DTV3)
  a di-trans,poly-cis-dolichyl phosphate + GDP-alpha-D-mannose = a di-trans,poly-cis-dolichyl beta-D-mannosyl phosphate + GDP [RHEA:21184]
Member: dolichyl-phosphate-mannose--protein mannosyltransferase (EC 2.4.1.109). Genes: EDEG_02513 (J9DKJ3), EDEG_05086 (A0A0L1P6H4)
  a di-trans,poly-cis-dolichyl beta-D-mannosyl phosphate + L-threonyl-[protein] = 3-O-(alpha-D-mannosyl)-L-threonyl-[protein] + a di-trans,poly-cis-dolichyl phosphate + H(+) [RHEA:53396]
  a di-trans,poly-cis-dolichyl beta-D-mannosyl phosphate + L-seryl-[protein] = 3-O-(alpha-D-mannosyl)-L-seryl-[protein] + a di-trans,poly-cis-dolichyl phosphate + H(+) [RHEA:17377]
